D-Amino acid metabolism - Thiomicrorhabdus sediminis
KEGG pathway thig00470
Organism: Thiomicrorhabdus sediminis (Prokaryotes > Bacteria > other Gammaproteobacteria > Thiomicrorhabdus)
Derived from the reference map by orthology, which does not show that the pathway is active here.
Class: Metabolism > Metabolism of other amino acids

Reactions
- D-Ornithine <=> 5-Amino-2-oxopentanoic acid. D-Ornithine + 2-Oxo acid <=> 5-Amino-2-oxopentanoic acid + D-Amino acid (R02459, EC 2.6.1.21). Catalysed by D-alanine transaminase: FE785_03040.
- D-Arginine <=> 5-Guanidino-2-oxopentanoate. D-Arginine + 2-Oxo acid <=> 5-Guanidino-2-oxopentanoate + D-Amino acid (R02924, EC 2.6.1.21). Catalysed by D-alanine transaminase: FE785_03040.
- L-Alanine <=> D-Alanine (R00401, EC 5.1.1.1). Catalysed by alanine racemase: alr (FE785_05475).
- D-Alanine <=> Pyruvate. D-Alanine + 2-Oxoglutarate <=> Pyruvate + D-Glutamate (R01148, EC 2.6.1.21). Catalysed by D-alanine transaminase: FE785_03040.
- D-Alanine => D-Alanyl-D-alanine. ATP + 2 D-Alanine <=> ADP + Orthophosphate + D-Alanyl-D-alanine (R01150, EC 6.3.2.4). Catalysed by D-alanine-D-alanine ligase: FE785_08240.
- D-Alanine <=> Pyruvate. D-Amino acid + Pyruvate <=> 2-Oxo acid + D-Alanine (R01344, EC 2.6.1.21). Catalysed by D-alanine transaminase: FE785_03040.
- D-Glutamate => UDP-N-acetylmuramoyl-L-alanyl-D-glutamate. ATP + UDP-N-acetylmuramoyl-L-alanine + D-Glutamate <=> ADP + Orthophosphate + UDP-N-acetylmuramoyl-L-alanyl-D-glutamate (R02783, EC 6.3.2.9). Catalysed by UDP-N-acetylmuramoylalanine--D-glutamate ligase: murD (FE785_08330).
- D-Phenylalanine <=> Phenylpyruvate. D-Phenylalanine + 2-Oxoglutarate <=> Phenylpyruvate + D-Glutamate (R01582, EC 2.6.1.21). Catalysed by D-alanine transaminase: FE785_03040.
- LL-2,6-Diaminoheptanedioate <=> meso-2,6-Diaminoheptanedioate (R02735, EC 5.1.1.7). Catalysed by diaminopimelate epimerase: dapF (FE785_02170).
- meso-2,6-Diaminoheptanedioate => L-Lysine. meso-2,6-Diaminoheptanedioate <=> L-Lysine + CO2 (R00451, EC 4.1.1.20). Catalysed by diaminopimelate decarboxylase: lysA (FE785_09560).
- D-Lysine => 6-Amino-2-oxohexanoate. D-Lysine + 2-Oxo acid <=> 6-Amino-2-oxohexanoate + D-Amino acid (R02851, EC 2.6.1.21). Catalysed by D-alanine transaminase: FE785_03040.
